Coenzyme A biosynthesis in Halopenitus persicus

Class: Cofactor biosynthesis. Proteins placed by automatic annotation (unreviewed entries).

Sub-pathway: CoA from (R)-pantothenate
Step 3 of 5: phosphopantothenoylcysteine decarboxylase (EC 4.1.1.36); phosphopantothenate--cysteine ligase (CTP) (EC 6.3.2.5). Genes: coaBC (SAMN05216564_103257, A0A1H3HHR4)
  N-[(R)-4-phosphopantothenoyl]-L-cysteine + H(+) = (R)-4'-phosphopantetheine + CO2 [RHEA:16793]
  (R)-4'-phosphopantothenate + L-cysteine + CTP = N-[(R)-4-phosphopantothenoyl]-L-cysteine + CMP + diphosphate + H(+) [RHEA:19397]
Step 4 of 5: pantetheine-phosphate adenylyltransferase (EC 2.7.7.3). Genes: coaD (SAMN05216564_11062, A0A1H3MSH0)
  (R)-4'-phosphopantetheine + ATP + H(+) = 3'-dephospho-CoA + diphosphate [RHEA:19801]

Not placed at a step:
Member: 3-methyl-2-oxobutanoate hydroxymethyltransferase (EC 2.1.2.11). Genes: panB (SAMN05216564_10132, A0A1H3DJ29)
  (6R)-5,10-methylene-5,6,7,8-tetrahydrofolate + 3-methyl-2-oxobutanoate + H2O = 2-dehydropantoate + (6S)-5,6,7,8-tetrahydrofolate [RHEA:11824]
Member: 2-dehydropantoate 2-reductase (EC 1.1.1.169). Genes: SAMN05216564_106258 (A0A1H3L2L8)
  (R)-pantoate + NADP(+) = 2-dehydropantoate + NADPH + H(+) [RHEA:16233]
  (R)-pantoate + NAD(+) = 2-dehydropantoate + NADH + H(+) [RHEA:61292]
Member: 4-phosphopantoate--beta-alanine ligase (EC 6.3.2.36). Genes: SAMN05216564_102381 (A0A1H3G8W3)
  (R)-4-phosphopantoate + beta-alanine + ATP = (R)-4'-phosphopantothenate + AMP + diphosphate + H(+) [RHEA:27930]
Member: pantoate kinase (EC 2.7.1.169). Genes: SAMN05216564_102433 (A0A1H3GEI5)
  (R)-pantoate + ATP = (R)-4-phosphopantoate + ADP + H(+) [RHEA:28246]
Member: GTP-dependent dephospho-CoA kinase (EC 2.7.1.237). Genes: SAMN05216564_101259 (A0A1H3E2I1)
  3'-dephospho-CoA + GTP = GDP + CoA + H(+) [RHEA:61156]
